Organism: Sedimentisphaera cyanobacteriorum. Proteins placed by automatic annotation (unreviewed entries).

Sub-pathway: isocitrate from oxaloacetate
Step 1 of 2: citrate synthase (unknown stereospecificity) (EC 2.3.3.16); citrate (Si)-synthase (EC 2.3.3.1). Genes: prpC1 (L21SP3_00602, A0A1Q2HMY9)
  oxaloacetate + acetyl-CoA + H2O = citrate + CoA + H(+) [RHEA:16845]
Step 2 of 2: aconitate hydratase (EC 4.2.1.3). Genes: hacA (L21SP3_00090, A0A1Q2HM28)
  citrate = D-threo-isocitrate [RHEA:10336]

Pathway: tricarboxylic acid cycle (carbohydrate metabolism) in Sedimentisphaera cyanobacteriorum.
